Reactions with no subsystem in Saccharomyces cerevisiae S288C (part 30 of 33)
Subsystem of ecMitoYeast (mitoYeast-GEM), a genome-scale metabolic model of Saccharomyces cerevisiae S288C. It holds 4698 reactions and 1182 genes.

reaction | equation | compartment | EC | gene rule | PMID
laurate transport, ER membrane-lipid particle (reversible) | laurate [lipid particle] → laurate [endoplasmic reticulum membrane] | several | - | - | -
laurate transport, cytoplasm-ER membrane (reversible) | laurate [endoplasmic reticulum membrane] → laurate [cytoplasm] | several | - | - | -
laurate (n-C12:0) transport (reversible) | laurate [cytoplasm] → laurate [extracellular] | several | - | - | -
laurate (n-C12:0) transport | laurate [extracellular] → laurate [cytoplasm] | several | - | - | -
fatty acid transport | myristate [cytoplasm] → myristate [peroxisome] | several | - | PXA2 [YKL188C] and PXA1 [YPL147W] | -
fatty acid transport (reversible) | myristate [peroxisome] → myristate [cytoplasm] | several | - | PXA2 [YKL188C] and PXA1 [YPL147W] | -
myristate transport, cytoplasm-ER membrane | myristate [cytoplasm] → myristate [endoplasmic reticulum membrane] | several | - | - | -
myristate transport, ER membrane-lipid particle | myristate [endoplasmic reticulum membrane] → myristate [lipid particle] | several | - | - | -
myristate transport, ER membrane-lipid particle (reversible) | myristate [lipid particle] → myristate [endoplasmic reticulum membrane] | several | - | - | -
myristate transport, cytoplasm-ER membrane (reversible) | myristate [endoplasmic reticulum membrane] → myristate [cytoplasm] | several | - | - | -
myristate (n-C14:0) transport (reversible) | myristate [cytoplasm] → myristate [extracellular] | several | - | - | -
myristate (n-C14:0) transport | myristate [extracellular] → myristate [cytoplasm] | several | - | - | -
fatty acid transport | palmitate [cytoplasm] → palmitate [peroxisome] | several | - | PXA2 [YKL188C] and PXA1 [YPL147W] | -
fatty acid transport (reversible) | palmitate [peroxisome] → palmitate [cytoplasm] | several | - | PXA2 [YKL188C] and PXA1 [YPL147W] | -
palmitate transport, cytoplasm-ER membrane | palmitate [cytoplasm] → palmitate [endoplasmic reticulum membrane] | several | - | - | -
palmitate transport, cytoplasm-ER membrane (reversible) | palmitate [endoplasmic reticulum membrane] → palmitate [cytoplasm] | several | - | - | -
hexadecanoate (n-C16:0) transport, cytoplasm-lipid particle | palmitate [cytoplasm] → palmitate [lipid particle] | several | - | - | -
hexadecanoate (n-C16:0) transport, cytoplasm-lipid particle (reversible) | palmitate [lipid particle] → palmitate [cytoplasm] | several | - | - | -
hexadecanoate (n-C16:0) transport (reversible) | palmitate [cytoplasm] → palmitate [extracellular] | several | - | - | -
hexadecanoate (n-C16:0) transport | palmitate [extracellular] → palmitate [cytoplasm] | several | - | - | -
palmitate transport, cell envelope-cytoplasm (reversible) | palmitate [cytoplasm] → palmitate [cell envelope] | several | - | - | -
palmitate transport, cell envelope-cytoplasm | palmitate [cell envelope] → palmitate [cytoplasm] | several | - | - | -
palmitate transport, mitochondrial membrane-cytoplasm (reversible) | palmitate [cytoplasm] → palmitate [mitochondrial membrane] | several | - | - | -
palmitate transport, mitochondrial membrane-cytoplasm | palmitate [mitochondrial membrane] → palmitate [cytoplasm] | several | - | - | -
fatty acid transport | octanoate [cytoplasm] → octanoate [peroxisome] | several | - | - | -
fatty acid transport (reversible) | octanoate [peroxisome] → octanoate [cytoplasm] | several | - | - | -
octanoate (n-C8:0) transport (reversible) | octanoate [cytoplasm] → octanoate [extracellular] | several | - | - | -
octanoate (n-C8:0) transport | octanoate [extracellular] → octanoate [cytoplasm] | several | - | - | -
hypoxanthine transport | hypoxanthine [extracellular] → hypoxanthine [cytoplasm] | several | - | - | -
hypoxanthine transport (reversible) | hypoxanthine [cytoplasm] → hypoxanthine [extracellular] | several | - | - | -
indole-3-acetaldehyde transport | indol-3-ylacetaldehyde [cytoplasm] → indol-3-ylacetaldehyde [mitochondrion] | several | - | - | -
indole-3-acetaldehyde transport (reversible) | indol-3-ylacetaldehyde [mitochondrion] → indol-3-ylacetaldehyde [cytoplasm] | several | - | - | -
indole-3-acetaldehyde transport | indol-3-ylacetaldehyde [cytoplasm] → indol-3-ylacetaldehyde [extracellular] | several | - | - | -
indole-3-acetaldehyde transport (reversible) | indol-3-ylacetaldehyde [extracellular] → indol-3-ylacetaldehyde [cytoplasm] | several | - | - | -
L-arabinitol transport | L-arabinitol [extracellular] → L-arabinitol [cytoplasm] | several | - | - | -
L-arabinitol:NAD+ 4-oxidoreductase (L-xylulose-forming) | L-arabinitol + NAD → H+ + NADH + L-xylulose | cytoplasm | 1.1.1.12 | - | -
L-arabinitol transport (reversible) | L-arabinitol [cytoplasm] → L-arabinitol [extracellular] | several | - | - | -
L-arabinoase transport | L-arabinose [extracellular] → L-arabinose [cytoplasm] | several | - | HXT7 [YDR342C] or HXT4 [YHR092C] | -
L-arabinoase transport (reversible) | L-arabinose [cytoplasm] → L-arabinose [extracellular] | several | - | HXT7 [YDR342C] or HXT4 [YHR092C] | -
L-erythro-4-hydroxyglutamate transport | erythro-4-hydroxy-L-glutamic acid [cytoplasm] → erythro-4-hydroxy-L-glutamic acid [mitochondrion] | several | - | - | -
L-erythro-4-hydroxyglutamate transport (reversible) | erythro-4-hydroxy-L-glutamic acid [mitochondrion] → erythro-4-hydroxy-L-glutamic acid [cytoplasm] | several | - | - | -
L-erythro-4-hydroxyglutamate transport | erythro-4-hydroxy-L-glutamic acid [cytoplasm] → erythro-4-hydroxy-L-glutamic acid [peroxisome] | several | - | - | -
L-erythro-4-hydroxyglutamate transport (reversible) | erythro-4-hydroxy-L-glutamic acid [peroxisome] → erythro-4-hydroxy-L-glutamic acid [cytoplasm] | several | - | - | -
L-glutamate 5-semialdehyde dehydratase | L-glutamic 5-semialdehyde → 1-pyrroline-5-carboxylate + H+ + H2O | cytoplasm | - | - | -
L-glutamate 5-semialdehyde dehydratase (reversible) | 1-pyrroline-5-carboxylate + H+ + H2O → L-glutamic 5-semialdehyde | cytoplasm | - | - | -
L-homoserine transport | L-homoserine [extracellular] → L-homoserine [cytoplasm] | several | - | - | -
L-homoserine transport (reversible) | L-homoserine [cytoplasm] → L-homoserine [extracellular] | several | - | - | -
L-sorbitol transport | L-glucitol [extracellular] → L-glucitol [cytoplasm] | several | - | HXT15 [YDL245C] or HXT13 [YEL069C] or HXT16 [YJR158W] or HXT17 [YNR072W] | -
L-sorbitol transport (reversible) | L-glucitol [cytoplasm] → L-glucitol [extracellular] | several | - | HXT15 [YDL245C] or HXT13 [YEL069C] or HXT16 [YJR158W] or HXT17 [YNR072W] | -
mannan transport | mannan [cytoplasm] → mannan [endoplasmic reticulum] | several | - | - | -
mannan transport (reversible) | mannan [endoplasmic reticulum] → mannan [cytoplasm] | several | - | - | -
palmitoyl-CoA transport | palmitoyl-CoA [cytoplasm] → palmitoyl-CoA [endoplasmic reticulum] | several | - | - | -
palmitoyl-CoA transport (reversible) | palmitoyl-CoA [endoplasmic reticulum] → palmitoyl-CoA [cytoplasm] | several | - | - | -
palmitoyl-CoA transport, cytoplasm-ER membrane | palmitoyl-CoA [cytoplasm] → palmitoyl-CoA [endoplasmic reticulum membrane] | several | - | - | -
palmitoyl-CoA transport, cytoplasm-ER membrane (reversible) | palmitoyl-CoA [endoplasmic reticulum membrane] → palmitoyl-CoA [cytoplasm] | several | - | - | -
palmitoyl-CoA transport, cytoplasm-lipid particle | palmitoyl-CoA [cytoplasm] → palmitoyl-CoA [lipid particle] | several | - | - | -
palmitoyl-CoA transport, cytoplasm-lipid particle (reversible) | palmitoyl-CoA [lipid particle] → palmitoyl-CoA [cytoplasm] | several | - | - | -
phenylacetaldehyde transport | phenylacetaldehyde [cytoplasm] → phenylacetaldehyde [extracellular] | several | - | - | -
phenylacetaldehyde transport (reversible) | phenylacetaldehyde [extracellular] → phenylacetaldehyde [cytoplasm] | several | - | - | -
phenylacetaldehyde transport | phenylacetaldehyde [cytoplasm] → phenylacetaldehyde [mitochondrion] | several | - | - | -
phenylacetaldehyde transport (reversible) | phenylacetaldehyde [mitochondrion] → phenylacetaldehyde [cytoplasm] | several | - | - | -
pyridoxamine kinase | ATP + pyridoxamine → ADP + H+ + pyridoxamine 5'-phosphate | cytoplasm | - | - | -
pyridoxamine phosphatase | H2O + pyridoxamine 5'-phosphate → phosphate + pyridoxamine | cytoplasm | - | - | -
squalene transport | squalene [cytoplasm] → squalene [endoplasmic reticulum] | several | - | - | -
squalene transport (reversible) | squalene [endoplasmic reticulum] → squalene [cytoplasm] | several | - | - | -
squalene-2,3-epoxide transport | (S)-2,3-epoxysqualene [endoplasmic reticulum] → (S)-2,3-epoxysqualene [cytoplasm] | several | - | - | -
squalene-2,3-epoxide transport (reversible) | (S)-2,3-epoxysqualene [cytoplasm] → (S)-2,3-epoxysqualene [endoplasmic reticulum] | several | - | - | -
tryptophol transport | tryptophol [cytoplasm] → tryptophol [extracellular] | several | - | - | -
tryptophol transport (reversible) | tryptophol [extracellular] → tryptophol [cytoplasm] | several | - | - | -
tryptophol transport | tryptophol [cytoplasm] → tryptophol [mitochondrion] | several | - | - | -
tryptophol transport (reversible) | tryptophol [mitochondrion] → tryptophol [cytoplasm] | several | - | - | -
xanthine transport | 9H-xanthine [extracellular] → 9H-xanthine [cytoplasm] | several | - | - | -
xanthine transport (reversible) | 9H-xanthine [cytoplasm] → 9H-xanthine [extracellular] | several | - | - | -
14-demethyllanosterol transport | 14-demethyllanosterol [extracellular] → 14-demethyllanosterol [cytoplasm] | several | - | - | -
14-demethyllanosterol transport (reversible) | 14-demethyllanosterol [cytoplasm] → 14-demethyllanosterol [extracellular] | several | - | - | -
butyrate (n-C4:0) transport | butyrate [extracellular] → butyrate [cytoplasm] | several | - | AQR1 [YNL065W] | -
butyrate (n-C4:0) transport, cytoplasm-peroxisome | butyrate [cytoplasm] → butyrate [peroxisome] | several | - | - | -
butyrate (n-C4:0) transport, cytoplasm-peroxisome (reversible) | butyrate [peroxisome] → butyrate [cytoplasm] | several | - | - | -
butyrate (n-C4:0) transport (reversible) | butyrate [cytoplasm] → butyrate [extracellular] | several | - | AQR1 [YNL065W] | -
hexanoate (n-C6:0) transport | hexanoate [extracellular] → hexanoate [cytoplasm] | several | - | AQR1 [YNL065W] | -
hexanoate (n-C6:0) transport, cytoplasm-peroxisome | hexanoate [cytoplasm] → hexanoate [peroxisome] | several | - | - | -
hexanoate (n-C6:0) transport, cytoplasm-peroxisome (reversible) | hexanoate [peroxisome] → hexanoate [cytoplasm] | several | - | - | -
hexanoate (n-C6:0) transport (reversible) | hexanoate [cytoplasm] → hexanoate [extracellular] | several | - | AQR1 [YNL065W] | -
malonyl-CoA transport, cytoplasm-ER membrane | malonyl-CoA [cytoplasm] → malonyl-CoA [endoplasmic reticulum membrane] | several | - | - | -
malonyl-CoA transport, cytoplasm-ER membrane (reversible) | malonyl-CoA [endoplasmic reticulum membrane] → malonyl-CoA [cytoplasm] | several | - | - | -
lauroyl-CoA transport, cytoplasm-ER membrane | lauroyl-CoA [cytoplasm] → lauroyl-CoA [endoplasmic reticulum membrane] | several | - | - | -
lauroyl-CoA transport, cytoplasm-ER membrane (reversible) | lauroyl-CoA [endoplasmic reticulum membrane] → lauroyl-CoA [cytoplasm] | several | - | - | -
lauroyl-CoA transport, cytoplasm-lipid particle | lauroyl-CoA [cytoplasm] → lauroyl-CoA [lipid particle] | several | - | - | -
lauroyl-CoA transport, cytoplasm-lipid particle (reversible) | lauroyl-CoA [lipid particle] → lauroyl-CoA [cytoplasm] | several | - | - | -
myristoyl-CoA transport, cytoplasm-ER membrane | myristoyl-CoA [cytoplasm] → myristoyl-CoA [endoplasmic reticulum membrane] | several | - | - | -
myristoyl-CoA transport, cytoplasm-ER membrane (reversible) | myristoyl-CoA [endoplasmic reticulum membrane] → myristoyl-CoA [cytoplasm] | several | - | - | -
myristoyl-CoA transport, cytoplasm-lipid particle | myristoyl-CoA [cytoplasm] → myristoyl-CoA [lipid particle] | several | - | - | -
myristoyl-CoA transport, cytoplasm-lipid particle (reversible) | myristoyl-CoA [lipid particle] → myristoyl-CoA [cytoplasm] | several | - | - | -
palmitoleoyl-CoA transport, cytoplasm-ER membrane | palmitoleoyl-CoA(4-) [cytoplasm] → palmitoleoyl-CoA(4-) [endoplasmic reticulum membrane] | several | - | - | -
palmitoleoyl-CoA transport, cytoplasm-ER membrane (reversible) | palmitoleoyl-CoA(4-) [endoplasmic reticulum membrane] → palmitoleoyl-CoA(4-) [cytoplasm] | several | - | - | -
palmitoleoyl-CoA transport, cytoplasm-lipid particle | palmitoleoyl-CoA(4-) [cytoplasm] → palmitoleoyl-CoA(4-) [lipid particle] | several | - | - | -
palmitoleoyl-CoA transport, cytoplasm-lipid particle (reversible) | palmitoleoyl-CoA(4-) [lipid particle] → palmitoleoyl-CoA(4-) [cytoplasm] | several | - | - | -
palmitoleoyl-CoA transport, cytoplasm-mitochondrial membrane | palmitoleoyl-CoA(4-) [cytoplasm] → palmitoleoyl-CoA(4-) [mitochondrial membrane] | several | - | - | -
palmitoleoyl-CoA transport, cytoplasm-mitochondrial membrane (reversible) | palmitoleoyl-CoA(4-) [mitochondrial membrane] → palmitoleoyl-CoA(4-) [cytoplasm] | several | - | - | -
oleoyl-CoA transport, cytoplasm-ER membrane | oleoyl-CoA [cytoplasm] → oleoyl-CoA [endoplasmic reticulum membrane] | several | - | - | -
oleoyl-CoA transport, cytoplasm-ER membrane (reversible) | oleoyl-CoA [endoplasmic reticulum membrane] → oleoyl-CoA [cytoplasm] | several | - | - | -
oleoyl-CoA transport, cytoplasm-lipid particle | oleoyl-CoA [cytoplasm] → oleoyl-CoA [lipid particle] | several | - | - | -
oleoyl-CoA transport, cytoplasm-lipid particle (reversible) | oleoyl-CoA [lipid particle] → oleoyl-CoA [cytoplasm] | several | - | - | -
oleoyl-CoA transport, cytoplasm-mitochondrial membrane | oleoyl-CoA [cytoplasm] → oleoyl-CoA [mitochondrial membrane] | several | - | - | -
oleoyl-CoA transport, cytoplasm-mitochondrial membrane (reversible) | oleoyl-CoA [mitochondrial membrane] → oleoyl-CoA [cytoplasm] | several | - | - | -
icosanoyl-CoA transport, cytoplasm-ER membrane | icosanoyl-CoA [cytoplasm] → icosanoyl-CoA [endoplasmic reticulum membrane] | several | - | - | -
icosanoyl-CoA transport, cytoplasm-ER membrane (reversible) | icosanoyl-CoA [endoplasmic reticulum membrane] → icosanoyl-CoA [cytoplasm] | several | - | - | -
icosanoyl-CoA transport, cell envelope-cytoplasm (reversible) | icosanoyl-CoA [cytoplasm] → icosanoyl-CoA [cell envelope] | several | - | - | -
icosanoyl-CoA transport, cell envelope-cytoplasm | icosanoyl-CoA [cell envelope] → icosanoyl-CoA [cytoplasm] | several | - | - | -
CTP transport, cytoplasm-ER membrane | CTP [cytoplasm] → CTP [endoplasmic reticulum membrane] | several | - | - | -
CTP transport, cytoplasm-ER membrane (reversible) | CTP [endoplasmic reticulum membrane] → CTP [cytoplasm] | several | - | - | -
CDP-ethanolamine transport, cytoplasm-ER membrane | CDP-ethanolamine [cytoplasm] → CDP-ethanolamine [endoplasmic reticulum membrane] | several | - | - | -
CDP-ethanolamine transport, cytoplasm-ER membrane (reversible) | CDP-ethanolamine [endoplasmic reticulum membrane] → CDP-ethanolamine [cytoplasm] | several | - | - | -
CDP-choline transport, cytoplasm-ER membrane | CDP-choline [cytoplasm] → CDP-choline [endoplasmic reticulum membrane] | several | - | - | -
CDP-choline transport, cytoplasm-ER membrane (reversible) | CDP-choline [endoplasmic reticulum membrane] → CDP-choline [cytoplasm] | several | - | - | -
1-phosphatidyl-1D-myo-inositol (1-16:0, 2-16:1) transport, cytoplasm-ER membrane | 1-phosphatidyl-1D-myo-inositol (1-16:0, 2-16:1) [cytoplasm] → 1-phosphatidyl-1D-myo-inositol (1-16:0, 2-16:1) [endoplasmic reticulum membrane] | several | - | - | -
1-phosphatidyl-1D-myo-inositol (1-16:0, 2-16:1) transport, ER membrane-Golgi membrane | 1-phosphatidyl-1D-myo-inositol (1-16:0, 2-16:1) [endoplasmic reticulum membrane] → 1-phosphatidyl-1D-myo-inositol (1-16:0, 2-16:1) [Golgi membrane] | several | - | - | -
1-phosphatidyl-1D-myo-inositol (1-16:0, 2-16:1) transport, ER membrane-Golgi membrane (reversible) | 1-phosphatidyl-1D-myo-inositol (1-16:0, 2-16:1) [Golgi membrane] → 1-phosphatidyl-1D-myo-inositol (1-16:0, 2-16:1) [endoplasmic reticulum membrane] | several | - | - | -
1-phosphatidyl-1D-myo-inositol (1-16:0, 2-16:1) transport, ER membrane-vacuolar membrane | 1-phosphatidyl-1D-myo-inositol (1-16:0, 2-16:1) [endoplasmic reticulum membrane] → 1-phosphatidyl-1D-myo-inositol (1-16:0, 2-16:1) [vacuolar membrane] | several | - | - | -
1-phosphatidyl-1D-myo-inositol (1-16:0, 2-16:1) transport, ER membrane-vacuolar membrane (reversible) | 1-phosphatidyl-1D-myo-inositol (1-16:0, 2-16:1) [vacuolar membrane] → 1-phosphatidyl-1D-myo-inositol (1-16:0, 2-16:1) [endoplasmic reticulum membrane] | several | - | - | -
1-phosphatidyl-1D-myo-inositol (1-16:0, 2-16:1) transport, ER membrane-cell envelope | 1-phosphatidyl-1D-myo-inositol (1-16:0, 2-16:1) [endoplasmic reticulum membrane] → 1-phosphatidyl-1D-myo-inositol (1-16:0, 2-16:1) [cell envelope] | several | - | - | -
1-phosphatidyl-1D-myo-inositol (1-16:0, 2-16:1) transport, ER membrane-cell envelope (reversible) | 1-phosphatidyl-1D-myo-inositol (1-16:0, 2-16:1) [cell envelope] → 1-phosphatidyl-1D-myo-inositol (1-16:0, 2-16:1) [endoplasmic reticulum membrane] | several | - | - | -
1-phosphatidyl-1D-myo-inositol (1-16:0, 2-16:1) transport, ER membrane-nucleus | 1-phosphatidyl-1D-myo-inositol (1-16:0, 2-16:1) [endoplasmic reticulum membrane] → 1-phosphatidyl-1D-myo-inositol (1-16:0, 2-16:1) [nucleus] | several | - | - | -
1-phosphatidyl-1D-myo-inositol (1-16:0, 2-16:1) transport, ER membrane-nucleus (reversible) | 1-phosphatidyl-1D-myo-inositol (1-16:0, 2-16:1) [nucleus] → 1-phosphatidyl-1D-myo-inositol (1-16:0, 2-16:1) [endoplasmic reticulum membrane] | several | - | - | -
1-phosphatidyl-1D-myo-inositol (1-16:0, 2-16:1) transport, cytoplasm-ER membrane (reversible) | 1-phosphatidyl-1D-myo-inositol (1-16:0, 2-16:1) [endoplasmic reticulum membrane] → 1-phosphatidyl-1D-myo-inositol (1-16:0, 2-16:1) [cytoplasm] | several | - | - | -
1-phosphatidyl-1D-myo-inositol (1-16:1, 2-16:1) transport, cytoplasm-ER membrane | 1-phosphatidyl-1D-myo-inositol (1-16:1, 2-16:1) [cytoplasm] → 1-phosphatidyl-1D-myo-inositol (1-16:1, 2-16:1) [endoplasmic reticulum membrane] | several | - | - | -
1-phosphatidyl-1D-myo-inositol (1-16:1, 2-16:1) transport, ER membrane-Golgi membrane | 1-phosphatidyl-1D-myo-inositol (1-16:1, 2-16:1) [endoplasmic reticulum membrane] → 1-phosphatidyl-1D-myo-inositol (1-16:1, 2-16:1) [Golgi membrane] | several | - | - | -
1-phosphatidyl-1D-myo-inositol (1-16:1, 2-16:1) transport, ER membrane-Golgi membrane (reversible) | 1-phosphatidyl-1D-myo-inositol (1-16:1, 2-16:1) [Golgi membrane] → 1-phosphatidyl-1D-myo-inositol (1-16:1, 2-16:1) [endoplasmic reticulum membrane] | several | - | - | -
1-phosphatidyl-1D-myo-inositol (1-16:1, 2-16:1) transport, ER membrane-vacuolar membrane | 1-phosphatidyl-1D-myo-inositol (1-16:1, 2-16:1) [endoplasmic reticulum membrane] → 1-phosphatidyl-1D-myo-inositol (1-16:1, 2-16:1) [vacuolar membrane] | several | - | - | -
1-phosphatidyl-1D-myo-inositol (1-16:1, 2-16:1) transport, ER membrane-vacuolar membrane (reversible) | 1-phosphatidyl-1D-myo-inositol (1-16:1, 2-16:1) [vacuolar membrane] → 1-phosphatidyl-1D-myo-inositol (1-16:1, 2-16:1) [endoplasmic reticulum membrane] | several | - | - | -
1-phosphatidyl-1D-myo-inositol (1-16:1, 2-16:1) transport, ER membrane-cell envelope | 1-phosphatidyl-1D-myo-inositol (1-16:1, 2-16:1) [endoplasmic reticulum membrane] → 1-phosphatidyl-1D-myo-inositol (1-16:1, 2-16:1) [cell envelope] | several | - | - | -
1-phosphatidyl-1D-myo-inositol (1-16:1, 2-16:1) transport, ER membrane-cell envelope (reversible) | 1-phosphatidyl-1D-myo-inositol (1-16:1, 2-16:1) [cell envelope] → 1-phosphatidyl-1D-myo-inositol (1-16:1, 2-16:1) [endoplasmic reticulum membrane] | several | - | - | -
1-phosphatidyl-1D-myo-inositol (1-16:1, 2-16:1) transport, ER membrane-nucleus | 1-phosphatidyl-1D-myo-inositol (1-16:1, 2-16:1) [endoplasmic reticulum membrane] → 1-phosphatidyl-1D-myo-inositol (1-16:1, 2-16:1) [nucleus] | several | - | - | -
1-phosphatidyl-1D-myo-inositol (1-16:1, 2-16:1) transport, ER membrane-nucleus (reversible) | 1-phosphatidyl-1D-myo-inositol (1-16:1, 2-16:1) [nucleus] → 1-phosphatidyl-1D-myo-inositol (1-16:1, 2-16:1) [endoplasmic reticulum membrane] | several | - | - | -
1-phosphatidyl-1D-myo-inositol (1-16:1, 2-16:1) transport, cytoplasm-ER membrane (reversible) | 1-phosphatidyl-1D-myo-inositol (1-16:1, 2-16:1) [endoplasmic reticulum membrane] → 1-phosphatidyl-1D-myo-inositol (1-16:1, 2-16:1) [cytoplasm] | several | - | - | -
1-phosphatidyl-1D-myo-inositol (1-18:1, 2-16:1) transport, cytoplasm-ER membrane | 1-phosphatidyl-1D-myo-inositol (1-18:1, 2-16:1) [cytoplasm] → 1-phosphatidyl-1D-myo-inositol (1-18:1, 2-16:1) [endoplasmic reticulum membrane] | several | - | - | -
1-phosphatidyl-1D-myo-inositol (1-18:1, 2-16:1) transport, ER membrane-Golgi membrane | 1-phosphatidyl-1D-myo-inositol (1-18:1, 2-16:1) [endoplasmic reticulum membrane] → 1-phosphatidyl-1D-myo-inositol (1-18:1, 2-16:1) [Golgi membrane] | several | - | - | -
1-phosphatidyl-1D-myo-inositol (1-18:1, 2-16:1) transport, ER membrane-Golgi membrane (reversible) | 1-phosphatidyl-1D-myo-inositol (1-18:1, 2-16:1) [Golgi membrane] → 1-phosphatidyl-1D-myo-inositol (1-18:1, 2-16:1) [endoplasmic reticulum membrane] | several | - | - | -
1-phosphatidyl-1D-myo-inositol (1-18:1, 2-16:1) transport, ER membrane-vacuolar membrane | 1-phosphatidyl-1D-myo-inositol (1-18:1, 2-16:1) [endoplasmic reticulum membrane] → 1-phosphatidyl-1D-myo-inositol (1-18:1, 2-16:1) [vacuolar membrane] | several | - | - | -
1-phosphatidyl-1D-myo-inositol (1-18:1, 2-16:1) transport, ER membrane-vacuolar membrane (reversible) | 1-phosphatidyl-1D-myo-inositol (1-18:1, 2-16:1) [vacuolar membrane] → 1-phosphatidyl-1D-myo-inositol (1-18:1, 2-16:1) [endoplasmic reticulum membrane] | several | - | - | -
1-phosphatidyl-1D-myo-inositol (1-18:1, 2-16:1) transport, ER membrane-cell envelope | 1-phosphatidyl-1D-myo-inositol (1-18:1, 2-16:1) [endoplasmic reticulum membrane] → 1-phosphatidyl-1D-myo-inositol (1-18:1, 2-16:1) [cell envelope] | several | - | - | -
1-phosphatidyl-1D-myo-inositol (1-18:1, 2-16:1) transport, ER membrane-cell envelope (reversible) | 1-phosphatidyl-1D-myo-inositol (1-18:1, 2-16:1) [cell envelope] → 1-phosphatidyl-1D-myo-inositol (1-18:1, 2-16:1) [endoplasmic reticulum membrane] | several | - | - | -
1-phosphatidyl-1D-myo-inositol (1-18:1, 2-16:1) transport, ER membrane-nucleus | 1-phosphatidyl-1D-myo-inositol (1-18:1, 2-16:1) [endoplasmic reticulum membrane] → 1-phosphatidyl-1D-myo-inositol (1-18:1, 2-16:1) [nucleus] | several | - | - | -
1-phosphatidyl-1D-myo-inositol (1-18:1, 2-16:1) transport, ER membrane-nucleus (reversible) | 1-phosphatidyl-1D-myo-inositol (1-18:1, 2-16:1) [nucleus] → 1-phosphatidyl-1D-myo-inositol (1-18:1, 2-16:1) [endoplasmic reticulum membrane] | several | - | - | -
1-phosphatidyl-1D-myo-inositol (1-18:1, 2-16:1) transport, cytoplasm-ER membrane (reversible) | 1-phosphatidyl-1D-myo-inositol (1-18:1, 2-16:1) [endoplasmic reticulum membrane] → 1-phosphatidyl-1D-myo-inositol (1-18:1, 2-16:1) [cytoplasm] | several | - | - | -
1-phosphatidyl-1D-myo-inositol (1-16:0, 2-18:1) transport, cytoplasm-ER membrane | 1-phosphatidyl-1D-myo-inositol (1-16:0, 2-18:1) [cytoplasm] → 1-phosphatidyl-1D-myo-inositol (1-16:0, 2-18:1) [endoplasmic reticulum membrane] | several | - | - | -
1-phosphatidyl-1D-myo-inositol (1-16:0, 2-18:1) transport, ER membrane-Golgi membrane | 1-phosphatidyl-1D-myo-inositol (1-16:0, 2-18:1) [endoplasmic reticulum membrane] → 1-phosphatidyl-1D-myo-inositol (1-16:0, 2-18:1) [Golgi membrane] | several | - | - | -
1-phosphatidyl-1D-myo-inositol (1-16:0, 2-18:1) transport, ER membrane-Golgi membrane (reversible) | 1-phosphatidyl-1D-myo-inositol (1-16:0, 2-18:1) [Golgi membrane] → 1-phosphatidyl-1D-myo-inositol (1-16:0, 2-18:1) [endoplasmic reticulum membrane] | several | - | - | -
1-phosphatidyl-1D-myo-inositol (1-16:0, 2-18:1) transport, ER membrane-vacuolar membrane | 1-phosphatidyl-1D-myo-inositol (1-16:0, 2-18:1) [endoplasmic reticulum membrane] → 1-phosphatidyl-1D-myo-inositol (1-16:0, 2-18:1) [vacuolar membrane] | several | - | - | -
1-phosphatidyl-1D-myo-inositol (1-16:0, 2-18:1) transport, ER membrane-vacuolar membrane (reversible) | 1-phosphatidyl-1D-myo-inositol (1-16:0, 2-18:1) [vacuolar membrane] → 1-phosphatidyl-1D-myo-inositol (1-16:0, 2-18:1) [endoplasmic reticulum membrane] | several | - | - | -
1-phosphatidyl-1D-myo-inositol (1-16:0, 2-18:1) transport, ER membrane-cell envelope | 1-phosphatidyl-1D-myo-inositol (1-16:0, 2-18:1) [endoplasmic reticulum membrane] → 1-phosphatidyl-1D-myo-inositol (1-16:0, 2-18:1) [cell envelope] | several | - | - | -
1-phosphatidyl-1D-myo-inositol (1-16:0, 2-18:1) transport, ER membrane-cell envelope (reversible) | 1-phosphatidyl-1D-myo-inositol (1-16:0, 2-18:1) [cell envelope] → 1-phosphatidyl-1D-myo-inositol (1-16:0, 2-18:1) [endoplasmic reticulum membrane] | several | - | - | -
1-phosphatidyl-1D-myo-inositol (1-16:0, 2-18:1) transport, ER membrane-nucleus | 1-phosphatidyl-1D-myo-inositol (1-16:0, 2-18:1) [endoplasmic reticulum membrane] → 1-phosphatidyl-1D-myo-inositol (1-16:0, 2-18:1) [nucleus] | several | - | - | -
1-phosphatidyl-1D-myo-inositol (1-16:0, 2-18:1) transport, ER membrane-nucleus (reversible) | 1-phosphatidyl-1D-myo-inositol (1-16:0, 2-18:1) [nucleus] → 1-phosphatidyl-1D-myo-inositol (1-16:0, 2-18:1) [endoplasmic reticulum membrane] | several | - | - | -
1-phosphatidyl-1D-myo-inositol (1-16:0, 2-18:1) transport, cytoplasm-ER membrane (reversible) | 1-phosphatidyl-1D-myo-inositol (1-16:0, 2-18:1) [endoplasmic reticulum membrane] → 1-phosphatidyl-1D-myo-inositol (1-16:0, 2-18:1) [cytoplasm] | several | - | - | -
1-phosphatidyl-1D-myo-inositol (1-16:1, 2-18:1) transport, cytoplasm-ER membrane | 1-phosphatidyl-1D-myo-inositol (1-16:1, 2-18:1) [cytoplasm] → 1-phosphatidyl-1D-myo-inositol (1-16:1, 2-18:1) [endoplasmic reticulum membrane] | several | - | - | -
1-phosphatidyl-1D-myo-inositol (1-16:1, 2-18:1) transport, ER membrane-Golgi membrane | 1-phosphatidyl-1D-myo-inositol (1-16:1, 2-18:1) [endoplasmic reticulum membrane] → 1-phosphatidyl-1D-myo-inositol (1-16:1, 2-18:1) [Golgi membrane] | several | - | - | -
1-phosphatidyl-1D-myo-inositol (1-16:1, 2-18:1) transport, ER membrane-Golgi membrane (reversible) | 1-phosphatidyl-1D-myo-inositol (1-16:1, 2-18:1) [Golgi membrane] → 1-phosphatidyl-1D-myo-inositol (1-16:1, 2-18:1) [endoplasmic reticulum membrane] | several | - | - | -
1-phosphatidyl-1D-myo-inositol (1-16:1, 2-18:1) transport, ER membrane-vacuolar membrane | 1-phosphatidyl-1D-myo-inositol (1-16:1, 2-18:1) [endoplasmic reticulum membrane] → 1-phosphatidyl-1D-myo-inositol (1-16:1, 2-18:1) [vacuolar membrane] | several | - | - | -
1-phosphatidyl-1D-myo-inositol (1-16:1, 2-18:1) transport, ER membrane-vacuolar membrane (reversible) | 1-phosphatidyl-1D-myo-inositol (1-16:1, 2-18:1) [vacuolar membrane] → 1-phosphatidyl-1D-myo-inositol (1-16:1, 2-18:1) [endoplasmic reticulum membrane] | several | - | - | -
1-phosphatidyl-1D-myo-inositol (1-16:1, 2-18:1) transport, ER membrane-cell envelope | 1-phosphatidyl-1D-myo-inositol (1-16:1, 2-18:1) [endoplasmic reticulum membrane] → 1-phosphatidyl-1D-myo-inositol (1-16:1, 2-18:1) [cell envelope] | several | - | - | -
1-phosphatidyl-1D-myo-inositol (1-16:1, 2-18:1) transport, ER membrane-cell envelope (reversible) | 1-phosphatidyl-1D-myo-inositol (1-16:1, 2-18:1) [cell envelope] → 1-phosphatidyl-1D-myo-inositol (1-16:1, 2-18:1) [endoplasmic reticulum membrane] | several | - | - | -
1-phosphatidyl-1D-myo-inositol (1-16:1, 2-18:1) transport, ER membrane-nucleus | 1-phosphatidyl-1D-myo-inositol (1-16:1, 2-18:1) [endoplasmic reticulum membrane] → 1-phosphatidyl-1D-myo-inositol (1-16:1, 2-18:1) [nucleus] | several | - | - | -
1-phosphatidyl-1D-myo-inositol (1-16:1, 2-18:1) transport, ER membrane-nucleus (reversible) | 1-phosphatidyl-1D-myo-inositol (1-16:1, 2-18:1) [nucleus] → 1-phosphatidyl-1D-myo-inositol (1-16:1, 2-18:1) [endoplasmic reticulum membrane] | several | - | - | -
1-phosphatidyl-1D-myo-inositol (1-16:1, 2-18:1) transport, cytoplasm-ER membrane (reversible) | 1-phosphatidyl-1D-myo-inositol (1-16:1, 2-18:1) [endoplasmic reticulum membrane] → 1-phosphatidyl-1D-myo-inositol (1-16:1, 2-18:1) [cytoplasm] | several | - | - | -
1-phosphatidyl-1D-myo-inositol (1-18:1, 2-18:1) transport, cytoplasm-ER membrane | 1-phosphatidyl-1D-myo-inositol (1-18:1, 2-18:1) [cytoplasm] → 1-phosphatidyl-1D-myo-inositol (1-18:1, 2-18:1) [endoplasmic reticulum membrane] | several | - | - | -
1-phosphatidyl-1D-myo-inositol (1-18:1, 2-18:1) transport, ER membrane-Golgi membrane | 1-phosphatidyl-1D-myo-inositol (1-18:1, 2-18:1) [endoplasmic reticulum membrane] → 1-phosphatidyl-1D-myo-inositol (1-18:1, 2-18:1) [Golgi membrane] | several | - | - | -
1-phosphatidyl-1D-myo-inositol (1-18:1, 2-18:1) transport, ER membrane-Golgi membrane (reversible) | 1-phosphatidyl-1D-myo-inositol (1-18:1, 2-18:1) [Golgi membrane] → 1-phosphatidyl-1D-myo-inositol (1-18:1, 2-18:1) [endoplasmic reticulum membrane] | several | - | - | -
1-phosphatidyl-1D-myo-inositol (1-18:1, 2-18:1) transport, ER membrane-vacuolar membrane | 1-phosphatidyl-1D-myo-inositol (1-18:1, 2-18:1) [endoplasmic reticulum membrane] → 1-phosphatidyl-1D-myo-inositol (1-18:1, 2-18:1) [vacuolar membrane] | several | - | - | -
1-phosphatidyl-1D-myo-inositol (1-18:1, 2-18:1) transport, ER membrane-vacuolar membrane (reversible) | 1-phosphatidyl-1D-myo-inositol (1-18:1, 2-18:1) [vacuolar membrane] → 1-phosphatidyl-1D-myo-inositol (1-18:1, 2-18:1) [endoplasmic reticulum membrane] | several | - | - | -
1-phosphatidyl-1D-myo-inositol (1-18:1, 2-18:1) transport, ER membrane-cell envelope | 1-phosphatidyl-1D-myo-inositol (1-18:1, 2-18:1) [endoplasmic reticulum membrane] → 1-phosphatidyl-1D-myo-inositol (1-18:1, 2-18:1) [cell envelope] | several | - | - | -
1-phosphatidyl-1D-myo-inositol (1-18:1, 2-18:1) transport, ER membrane-cell envelope (reversible) | 1-phosphatidyl-1D-myo-inositol (1-18:1, 2-18:1) [cell envelope] → 1-phosphatidyl-1D-myo-inositol (1-18:1, 2-18:1) [endoplasmic reticulum membrane] | several | - | - | -
1-phosphatidyl-1D-myo-inositol (1-18:1, 2-18:1) transport, ER membrane-nucleus | 1-phosphatidyl-1D-myo-inositol (1-18:1, 2-18:1) [endoplasmic reticulum membrane] → 1-phosphatidyl-1D-myo-inositol (1-18:1, 2-18:1) [nucleus] | several | - | - | -
1-phosphatidyl-1D-myo-inositol (1-18:1, 2-18:1) transport, ER membrane-nucleus (reversible) | 1-phosphatidyl-1D-myo-inositol (1-18:1, 2-18:1) [nucleus] → 1-phosphatidyl-1D-myo-inositol (1-18:1, 2-18:1) [endoplasmic reticulum membrane] | several | - | - | -
1-phosphatidyl-1D-myo-inositol (1-18:1, 2-18:1) transport, cytoplasm-ER membrane (reversible) | 1-phosphatidyl-1D-myo-inositol (1-18:1, 2-18:1) [endoplasmic reticulum membrane] → 1-phosphatidyl-1D-myo-inositol (1-18:1, 2-18:1) [cytoplasm] | several | - | - | -
1-phosphatidyl-1D-myo-inositol 4,5-bisphosphate (1-16:0, 2-16:1) transport, cell envelope-cytoplasm | 1-phosphatidyl-1D-myo-inositol 4,5-bisphosphate (1-16:0, 2-16:1) [cell envelope] → 1-phosphatidyl-1D-myo-inositol 4,5-bisphosphate (1-16:0, 2-16:1) [cytoplasm] | several | - | - | -
1-phosphatidyl-1D-myo-inositol 4,5-bisphosphate (1-16:0, 2-16:1) transport, cell envelope-cytoplasm (reversible) | 1-phosphatidyl-1D-myo-inositol 4,5-bisphosphate (1-16:0, 2-16:1) [cytoplasm] → 1-phosphatidyl-1D-myo-inositol 4,5-bisphosphate (1-16:0, 2-16:1) [cell envelope] | several | - | - | -
1-phosphatidyl-1D-myo-inositol 4,5-bisphosphate (1-16:0, 2-16:1) transport, cell envelope-ER membrane | 1-phosphatidyl-1D-myo-inositol 4,5-bisphosphate (1-16:0, 2-16:1) [cell envelope] → 1-phosphatidyl-1D-myo-inositol 4,5-bisphosphate (1-16:0, 2-16:1) [endoplasmic reticulum membrane] | several | - | - | -
1-phosphatidyl-1D-myo-inositol 4,5-bisphosphate (1-16:0, 2-16:1) transport, cell envelope-ER membrane (reversible) | 1-phosphatidyl-1D-myo-inositol 4,5-bisphosphate (1-16:0, 2-16:1) [endoplasmic reticulum membrane] → 1-phosphatidyl-1D-myo-inositol 4,5-bisphosphate (1-16:0, 2-16:1) [cell envelope] | several | - | - | -
1-phosphatidyl-1D-myo-inositol 4,5-bisphosphate (1-16:0, 2-16:1) transport, nucleus-cytoplasm (reversible) | 1-phosphatidyl-1D-myo-inositol 4,5-bisphosphate (1-16:0, 2-16:1) [cytoplasm] → 1-phosphatidyl-1D-myo-inositol 4,5-bisphosphate (1-16:0, 2-16:1) [nucleus] | several | - | - | -
1-phosphatidyl-1D-myo-inositol 4,5-bisphosphate (1-16:0, 2-16:1) transport, nucleus-cytoplasm | 1-phosphatidyl-1D-myo-inositol 4,5-bisphosphate (1-16:0, 2-16:1) [nucleus] → 1-phosphatidyl-1D-myo-inositol 4,5-bisphosphate (1-16:0, 2-16:1) [cytoplasm] | several | - | - | -
1-phosphatidyl-1D-myo-inositol 4,5-bisphosphate (1-16:1, 2-16:1) transport, cell envelope-cytoplasm | 1-phosphatidyl-1D-myo-inositol 4,5-bisphosphate (1-16:1, 2-16:1) [cell envelope] → 1-phosphatidyl-1D-myo-inositol 4,5-bisphosphate (1-16:1, 2-16:1) [cytoplasm] | several | - | - | -
1-phosphatidyl-1D-myo-inositol 4,5-bisphosphate (1-16:1, 2-16:1) transport, cell envelope-cytoplasm (reversible) | 1-phosphatidyl-1D-myo-inositol 4,5-bisphosphate (1-16:1, 2-16:1) [cytoplasm] → 1-phosphatidyl-1D-myo-inositol 4,5-bisphosphate (1-16:1, 2-16:1) [cell envelope] | several | - | - | -
1-phosphatidyl-1D-myo-inositol 4,5-bisphosphate (1-16:1, 2-16:1) transport, cell envelope-ER membrane | 1-phosphatidyl-1D-myo-inositol 4,5-bisphosphate (1-16:1, 2-16:1) [cell envelope] → 1-phosphatidyl-1D-myo-inositol 4,5-bisphosphate (1-16:1, 2-16:1) [endoplasmic reticulum membrane] | several | - | - | -
1-phosphatidyl-1D-myo-inositol 4,5-bisphosphate (1-16:1, 2-16:1) transport, cell envelope-ER membrane (reversible) | 1-phosphatidyl-1D-myo-inositol 4,5-bisphosphate (1-16:1, 2-16:1) [endoplasmic reticulum membrane] → 1-phosphatidyl-1D-myo-inositol 4,5-bisphosphate (1-16:1, 2-16:1) [cell envelope] | several | - | - | -
1-phosphatidyl-1D-myo-inositol 4,5-bisphosphate (1-16:1, 2-16:1) transport, nucleus-cytoplasm (reversible) | 1-phosphatidyl-1D-myo-inositol 4,5-bisphosphate (1-16:1, 2-16:1) [cytoplasm] → 1-phosphatidyl-1D-myo-inositol 4,5-bisphosphate (1-16:1, 2-16:1) [nucleus] | several | - | - | -
1-phosphatidyl-1D-myo-inositol 4,5-bisphosphate (1-16:1, 2-16:1) transport, nucleus-cytoplasm | 1-phosphatidyl-1D-myo-inositol 4,5-bisphosphate (1-16:1, 2-16:1) [nucleus] → 1-phosphatidyl-1D-myo-inositol 4,5-bisphosphate (1-16:1, 2-16:1) [cytoplasm] | several | - | - | -
1-phosphatidyl-1D-myo-inositol 4,5-bisphosphate (1-18:0, 2-16:1) transport, cell envelope-cytoplasm | 1-phosphatidyl-1D-myo-inositol 4,5-bisphosphate (1-18:0, 2-16:1) [cell envelope] → 1-phosphatidyl-1D-myo-inositol 4,5-bisphosphate (1-18:0, 2-16:1) [cytoplasm] | several | - | - | -
1-phosphatidyl-1D-myo-inositol 4,5-bisphosphate (1-18:0, 2-16:1) transport, cell envelope-cytoplasm (reversible) | 1-phosphatidyl-1D-myo-inositol 4,5-bisphosphate (1-18:0, 2-16:1) [cytoplasm] → 1-phosphatidyl-1D-myo-inositol 4,5-bisphosphate (1-18:0, 2-16:1) [cell envelope] | several | - | - | -
1-phosphatidyl-1D-myo-inositol 4,5-bisphosphate (1-18:0, 2-16:1) transport, cell envelope-ER membrane | 1-phosphatidyl-1D-myo-inositol 4,5-bisphosphate (1-18:0, 2-16:1) [cell envelope] → 1-phosphatidyl-1D-myo-inositol 4,5-bisphosphate (1-18:0, 2-16:1) [endoplasmic reticulum membrane] | several | - | - | -
1-phosphatidyl-1D-myo-inositol 4,5-bisphosphate (1-18:0, 2-16:1) transport, cell envelope-ER membrane (reversible) | 1-phosphatidyl-1D-myo-inositol 4,5-bisphosphate (1-18:0, 2-16:1) [endoplasmic reticulum membrane] → 1-phosphatidyl-1D-myo-inositol 4,5-bisphosphate (1-18:0, 2-16:1) [cell envelope] | several | - | - | -
1-phosphatidyl-1D-myo-inositol 4,5-bisphosphate (1-18:0, 2-16:1) transport, nucleus-cytoplasm (reversible) | 1-phosphatidyl-1D-myo-inositol 4,5-bisphosphate (1-18:0, 2-16:1) [cytoplasm] → 1-phosphatidyl-1D-myo-inositol 4,5-bisphosphate (1-18:0, 2-16:1) [nucleus] | several | - | - | -
1-phosphatidyl-1D-myo-inositol 4,5-bisphosphate (1-18:0, 2-16:1) transport, nucleus-cytoplasm | 1-phosphatidyl-1D-myo-inositol 4,5-bisphosphate (1-18:0, 2-16:1) [nucleus] → 1-phosphatidyl-1D-myo-inositol 4,5-bisphosphate (1-18:0, 2-16:1) [cytoplasm] | several | - | - | -
1-phosphatidyl-1D-myo-inositol 4,5-bisphosphate (1-18:1, 2-16:1) transport, cell envelope-cytoplasm | 1-phosphatidyl-1D-myo-inositol 4,5-bisphosphate (1-18:1, 2-16:1) [cell envelope] → 1-phosphatidyl-1D-myo-inositol 4,5-bisphosphate (1-18:1, 2-16:1) [cytoplasm] | several | - | - | -
1-phosphatidyl-1D-myo-inositol 4,5-bisphosphate (1-18:1, 2-16:1) transport, cell envelope-cytoplasm (reversible) | 1-phosphatidyl-1D-myo-inositol 4,5-bisphosphate (1-18:1, 2-16:1) [cytoplasm] → 1-phosphatidyl-1D-myo-inositol 4,5-bisphosphate (1-18:1, 2-16:1) [cell envelope] | several | - | - | -
1-phosphatidyl-1D-myo-inositol 4,5-bisphosphate (1-18:1, 2-16:1) transport, cell envelope-ER membrane | 1-phosphatidyl-1D-myo-inositol 4,5-bisphosphate (1-18:1, 2-16:1) [cell envelope] → 1-phosphatidyl-1D-myo-inositol 4,5-bisphosphate (1-18:1, 2-16:1) [endoplasmic reticulum membrane] | several | - | - | -
1-phosphatidyl-1D-myo-inositol 4,5-bisphosphate (1-18:1, 2-16:1) transport, cell envelope-ER membrane (reversible) | 1-phosphatidyl-1D-myo-inositol 4,5-bisphosphate (1-18:1, 2-16:1) [endoplasmic reticulum membrane] → 1-phosphatidyl-1D-myo-inositol 4,5-bisphosphate (1-18:1, 2-16:1) [cell envelope] | several | - | - | -
1-phosphatidyl-1D-myo-inositol 4,5-bisphosphate (1-18:1, 2-16:1) transport, nucleus-cytoplasm (reversible) | 1-phosphatidyl-1D-myo-inositol 4,5-bisphosphate (1-18:1, 2-16:1) [cytoplasm] → 1-phosphatidyl-1D-myo-inositol 4,5-bisphosphate (1-18:1, 2-16:1) [nucleus] | several | - | - | -